Proline degradation in Wolbachia wRi

Genome GCF_000022285.1 (Alphaproteobacteria); 1 of 2 orthologous groups present.

- PutA, Proline dehydrogenase (COG0506; EC 1.5.5.2): WRI_RS00745 (WP_012673071.1, 1046 aa)
Not found in this genome: AdhE (COG1012)
